Organism: Fusarium zealandicum. Proteins placed by automatic annotation (unreviewed entries).

Other members. Genes: FZEAL_10299 (A0A8H4XBJ5), FZEAL_2186 (A0A8H4XN06)

Pathway: selenocysteinyl-tRNA(Sec) biosynthesis (aminoacyl-trna biosynthesis) in Fusarium zealandicum.
